Bacterial chemotaxis - Ectopseudomonas oleovorans
KEGG pathway ppse02030
Organism: Ectopseudomonas oleovorans (Prokaryotes > Bacteria > other Gammaproteobacteria > Ectopseudomonas)
Projected from a reference pathway through KEGG orthologs, so not all of it need apply to this organism.
Class: Cellular Processes > Cell motility

Chemotaxis is the process by which cells sense chemical gradients in their environment and then move towards more favorable conditions. In chemotaxis, events at the receptors control autophosphorylation of the CheA histidine kinase, and the phosphohistidine is the substrate for the response regulator CheY, which catalyzes the transfer of the phosphoryl group to a conserved aspartate. The resulting CheY-P can interact with the switch mechanism in the motor. This interaction causes a change in behavior, such as in direction or speed of rotation of flagella.

## Interactions and regulation (reference wiring, genes placed by orthology)
cheA activates cheY3, cheB1 and cheV1/cheV5/cheV3 by phosphorylation.
cheB1 activates and inhibits mcp11 group (mcp11, orf33, mcp1, pctC, mcp5, mcp3, mcp7, mcp9, BN5_1537 [mcp], BN5_0679 [mcp], BN5_0869 [mcp], BN5_1791 [mcp], BN5_1813 [mcp], BN5_2045 [mcp], BN5_2277 [mcp]) and aer1/aer3 by demethylation.
aer1/aer3 activates the complex of cheW/BN5_2623 [cheW] + cheA.
mcp11 group activates the complex of cheW/BN5_2623 [cheW] + cheA.
cheY3 acts indirectly on the complex of fliN + fliM + fliG.
The complex of fliN + fliM + fliG acts indirectly on the complex of motA3/motA1 + motB3/motB1.
cheR1 activates and inhibits mcp11 group and aer1/aer3 by methylation.
cheZ inhibits cheY3 by dephosphorylation.
fliN inhibits cheY3 by dephosphorylation.
D-Ribose activates BN5_0570 [rbsB].
Dipeptide activates ABC.PE.S/BN5_0718 [dppA]/BN5_0719 [dppA].

## Genes
BN5_1537: Laminin subunit alphmethyl-accepting chemotaxis sensory transducer [K03406]
BN5_0679: methyl-accepting chemotaxis sensory transducer [K03406]
mcp11 (BN5_4198): Laminin subunit gamma-1 [K03406]
BN5_0869: methyl-accepting chemotaxis sensory transducer [K03406]
BN5_1791: Methyl-accepting chemotaxis protein II [K03406]
BN5_1813: Laminin subunit alpha-5 [K03406]
orf33 (BN5_4460): hypothetical protein [K03406]
mcp1 (BN5_1152): Methyl-accepting chemotaxis protein mcpB [K03406]
pctC (BN5_2030): methyl-accepting chemotaxis sensory transducer [K03406]
BN5_2045: methyl-accepting chemotaxis sensory transducer [K03406]
mcp5 (BN5_3010): methyl-accepting chemotaxis sensory transducer [K03406]
mcp3 (BN5_1303): Methyl-accepting chemotaxis serine transducer [K03406]
BN5_2277: Methyl-accepting chemotaxis sensory transducer [K03406]
mcp7 (BN5_3140): Methyl-accepting chemotaxis protein 1 [K03406]
mcp9 (BN5_3145): chemotaxis sensory transducer [K03406]
aer1 (BN5_2543): Aerotaxis receptor [K03776]
aer3 (BN5_4279): Aerotaxis receptor [K03776]
BN5_0570: periplasmic binding protein/LacI transcriptional regulator [K10439]
BN5_0718: extracellular solute-binding protein [K12368]
BN5_0719: extracellular solute-binding protein [K12368]
ABC.PE.S (BN5_4204): Heme-binding protein A [K12368]
cheA (BN5_2628): chemotaxis protein CheA [K03407; EC 2.7.13.3]
cheW (BN5_2622): Chemotaxis protein cheW [K03408]
BN5_2623: CheW domain protein [K03408]
cheY3 (BN5_2630): Chemotaxis protein CheY [K03413]
cheZ (BN5_2629): Chemotaxis protein cheZ [K03414]
cheB1 (BN5_2627): protein-glutamate methylesterase CheB [K03412; EC 3.1.1.61, 3.5.1.44]
cheV1 (BN5_1372): chemotaxis protein CheV [K03415]
cheV5 (BN5_2679): chemotaxis protein CheV [K03415]
cheV3 (BN5_2056): putative CheW protein [K03415]
cheR1 (BN5_2678): Chemotaxis protein methyltransferase 1 [K00575; EC 2.1.1.80]
fliG (BN5_2650): Flagellar motor switch protein fliG [K02410]
fliM (BN5_2641): Flagellar motor switch protein fliM [K02416]
fliN (BN5_2640): Flagellar motor switch protein fliN [K02417]
motA3 (BN5_2626): Chemotaxis protein motA [K02556]
motA1 (BN5_0510): Chemotaxis protein [K02556]
motB3 (BN5_2625): Chemotaxis protein motB [K02557]
motB1 (BN5_0511): Chemotaxis protein [K02557]
